A pathway in Equus caballus.

How the pathway is wired:
- RAS (HRAS, KRAS, NRAS) leads to RALA
- RALA leads to RALBP1
- RALA leads to YBX3
- RALA leads to EXOC8
- RALA leads to EXOC2
- RALBP1 leads to CDC42 (LOC100051322)
- RALBP1 leads to RAC3
- RALBP1 leads to RAC2
- RALBP1 leads to RAC1

Members (12): YBX3, EXOC2, EXOC8, RALBP1, LOC100051322, RAC3, RAC2, RAC1, HRAS, KRAS, NRAS, RALA

Pathway name: RalA downstream regulated genes
Equus caballus pathway, WikiPathways WP2290
This pathway was inferred from Homo sapiens pathway WP2290.gpml (WP2290_r79988) with a 100.0% conversion rate.
Classified as: Ras family mediated signaling pathway; chronic myeloid leukemia

Downstream genes of RalA signaling pathways, including the Rac-family GTPase-activating protein RLIP (also known as RLIP76 and ralA binding protein 1 (RALBP1)), CDC42(cell division cycle 42), RAC1 (ras-related C3 botulinum toxin substrate 1), RAC2, RAC3, the Y-box transcription factor ZO-1-associated nucleic acidbinding protein (ZONAB, also known as cold shock domain protein A (CSDA)), and two subunits of the exocyst complex, SEC5 (also known as exocyst complex component 2 (EXOC2)) and EXO84 (also known as EXOC8), which are involved in regulating cell proliferation, apoptosis and migration

References:
- Fei J et al. (2012) miR-181a post-transcriptionally downregulates oncogenic RalA and contributes to growth inhibition and apoptosis in chronic myelogenous leukemia (CML). PLoS One. PMID 22442671